Organism: Natronospirillum operosum. Proteins placed by automatic annotation (unreviewed entries).

Sub-pathway: FAD from FMN
Step 1 of 1: FAD synthase (EC 2.7.7.2); riboflavin kinase (EC 2.7.1.26). Genes: ribF (E4656_17000, A0A4Z0WAU9)
  FMN + ATP + H(+) = FAD + diphosphate [RHEA:17237]
  riboflavin + ATP = FMN + ADP + H(+) [RHEA:14357]

Pathway: FAD biosynthesis (cofactor biosynthesis) in Natronospirillum operosum.
